Organism: Runella slithyformis DSM 19594. Proteins placed by automatic annotation (unreviewed entries).

Sub-pathway: phosphatidylethanolamine from CDP-diacylglycerol
Step 2 of 2: phosphatidylserine decarboxylase (EC 4.1.1.65). Genes: psd (Runsl_4317, A0A7U3ZNV6)
  a 1,2-diacyl-sn-glycero-3-phospho-L-serine + H(+) = a 1,2-diacyl-sn-glycero-3-phosphoethanolamine + CO2 [RHEA:20828]

Pathway: phosphatidylethanolamine biosynthesis (phospholipid metabolism) in Runella slithyformis DSM 19594.
